Organism: Flavobacterium caseinilyticum. Proteins placed by automatic annotation (unreviewed entries).

Member: N-acetylmuramic acid 6-phosphate etherase (EC 4.2.1.126). Genes: murQ (E0F89_11615, A0A4R5AY00)
  N-acetyl-D-muramate 6-phosphate + H2O = N-acetyl-D-glucosamine 6-phosphate + (R)-lactate [RHEA:26410]

Pathway: N-acetylmuramate degradation (amino-sugar metabolism) in Flavobacterium caseinilyticum.
